Organism: Pandoraea aquatica. Proteins placed by automatic annotation (unreviewed entries).

Sub-pathway: heme O from protoheme
Step 1 of 1: heme o synthase (EC 2.5.1.141). Genes: ctaB (PAQ31011_01697, A0A5E4TYH2)
  heme b + (2E,6E)-farnesyl diphosphate + H2O = Fe(II)-heme o + diphosphate [RHEA:28070]

Pathway: heme O biosynthesis (porphyrin-containing compound metabolism) in Pandoraea aquatica.
